One subsystem of EMBL GEMs Aquamicrobium aerolatum DSM 21857, a genome-scale metabolic model of Aquamicrobium aerolatum DSM 21857: 11 reactions and 2 genes.
The model file names no subsystems; reactions are grouped by the subsystem or pathway that their identifiers have in BiGG, VMH, KEGG or MetaCyc, so a group may be only a fragment of its pathway.

- H2O + NAD+ + Benzaldehyde -> 2 H+ + NADH + Benzoate in the cytosol. Benzaldehyde dehydrogenase (EC 1.2.1.29), encoded by WP_091521340.1.
- ATP + CoA + 4 H+ + Benzoate -> AMP + Diphosphate + Benzoyl-CoA in the cytosol. Benzoate CoA ligase (EC 6.2.1.25), encoded by WP_091522134.1.
- CoA + 4 H+ + O-Succinylbenzoyl-CoA <-> Succinyl-CoA + Benzoyl-CoA in the cytosol. Benzoylsuccinyl-CoA thiolase, no gene assigned.
- Succinyl-CoA + Benzylsuccinate <-> Succinate + Benzylsuccinyl-CoA in the cytosol. Benzylsuccinate CoA-transferase (EC 2.8.3.15), no gene assigned.
- 4-Hydroxybenzoate + Succinyl-CoA <-> Succinate + 4 hydroxybenoyl CoA in the cytosol. Succinyl:4-hydroxybenzoate CoA transferase, no gene assigned.
- FADH2 + E-Phenylitaconyl-CoA -> FAD + Benzylsuccinyl-CoA in the cytosol. Benzylsuccinyl-CoA dehydrogenase, no gene assigned.
- Fumarate + Toluene <-> Benzylsuccinate in the cytosol. Benzylsuccinate synthase (EC 4.1.99.11), no gene assigned.
- H2O + E-Phenylitaconyl-CoA <-> (Hydroxymethylphenyl)succinyl-CoA in the cytosol. Phenylitaconyl-CoA hydratase (EC 4.2.1.-), no gene assigned.
- NAD+ + (Hydroxymethylphenyl)succinyl-CoA <-> H+ + NADH + O-Succinylbenzoyl-CoA in the cytosol. 2-[hydroxy(phenyl)methyl]-succinyl-CoA dehydrogenase, no gene assigned.
- H2O + NAD+ + 4-Hydroxybenzaldehyde -> 4-Hydroxybenzoate + 2 H+ + NADH in the cytosol. VNDH 2 (EC 1.2.1.64), encoded by WP_091521340.1.
- 4-Hydroxybenzoate + ATP + CoA -> AMP + Diphosphate + 4 hydroxybenoyl CoA in the cytosol. 4-hydroxybenzoate--coenzyme A ligase (EC 6.2.1.27), encoded by WP_091522134.1.

Genes: WP_091522134.1, WP_091521340.1

Subsystem: Aromatic Compound degradation